Transferases: transferring selenium-containing groups (EC 2.9) in the metabolic network rhea_XENTR of Xenopus tropicalis (Western clawed frog) (Silurana tropicalis)

- O-phospho-L-seryl-tRNA(Sec):L-selenocysteinyl-tRNA synthase: O-phospho-L-seryl-tRNA(Sec) + selenophosphate + H2O <=> L-Selenocysteinyl-tRNA(Sec) + 2 phosphate [generic compartment 1]. Genes: sepsecs. EC 2.9.1.2
